Pathway: Aminoacyl-tRNA biosynthesis - Psychroserpens ponticola
KEGG pathway ppon00970
Organism: Psychroserpens ponticola (Prokaryotes > Bacteria > Bacteroidota > Psychroserpens)
Genes are placed on KEGG's reference pathway by orthology. The organism may not use every step.
Class: Genetic Information Processing > Translation

## Reactions
  L-Tyrosine => L-Tyrosyl-tRNA(Tyr). ATP + L-Tyrosine + tRNA(Tyr) <=> AMP + Diphosphate + L-Tyrosyl-tRNA(Tyr) (R02918, EC 6.1.1.1). Catalysed by tyrosyl-tRNA synthetase: tyrS (MUN68_015135).
  L-Alanine => L-Alanyl-tRNA. ATP + L-Alanine + tRNA(Ala) <=> AMP + Diphosphate + L-Alanyl-tRNA (R03038, EC 6.1.1.7). Catalysed by alanyl-tRNA synthetase: alaS (MUN68_002275).
  L-Arginine => L-Arginyl-tRNA(Arg). ATP + L-Arginine + tRNA(Arg) <=> AMP + Diphosphate + L-Arginyl-tRNA(Arg) (R03646, EC 6.1.1.19). Catalysed by arginyl-tRNA synthetase: argS (MUN68_002645).
  L-Asparagine => L-Asparaginyl-tRNA(Asn). ATP + L-Asparagine + tRNA(Asn) <=> AMP + Diphosphate + L-Asparaginyl-tRNA(Asn) (R03648, EC 6.1.1.22). Catalysed by asparaginyl-tRNA synthetase: asnS (MUN68_000465).
  L-Cysteine => L-Cysteinyl-tRNA(Cys). ATP + L-Cysteine + tRNA(Cys) <=> AMP + Diphosphate + L-Cysteinyl-tRNA(Cys) (R03650, EC 6.1.1.16). Catalysed by cysteinyl-tRNA synthetase: cysS (MUN68_002785).
  L-Glutamine => Glutaminyl-tRNA. ATP + L-Glutamine + tRNA(Gln) <=> AMP + Diphosphate + Glutaminyl-tRNA (R03652, EC 6.1.1.18). Catalysed by glutaminyl-tRNA synthetase: MUN68_016640.
  Glycine => Glycyl-tRNA(Gly). ATP + Glycine + tRNA(Gly) <=> AMP + Diphosphate + Glycyl-tRNA(Gly) (R03654, EC 6.1.1.14). Catalysed by glycyl-tRNA synthetase: MUN68_015405.
  L-Histidine => L-Histidyl-tRNA(His). ATP + L-Histidine + tRNA(His) <=> AMP + Diphosphate + L-Histidyl-tRNA(His) (R03655, EC 6.1.1.21). Catalysed by histidyl-tRNA synthetase: hisS (MUN68_010980).
  L-Isoleucine => L-Isoleucyl-tRNA(Ile). ATP + L-Isoleucine + tRNA(Ile) <=> AMP + Diphosphate + L-Isoleucyl-tRNA(Ile) (R03656, EC 6.1.1.5). Catalysed by isoleucyl-tRNA synthetase: ileS (MUN68_015540).
  L-Leucine => L-Leucyl-tRNA. ATP + L-Leucine + tRNA(Leu) <=> AMP + Diphosphate + L-Leucyl-tRNA (R03657, EC 6.1.1.4). Catalysed by leucyl-tRNA synthetase: MUN68_015230.
  L-Lysine => L-Lysyl-tRNA. ATP + L-Lysine + tRNA(Lys) <=> AMP + Diphosphate + L-Lysyl-tRNA (R03658, EC 6.1.1.6). Catalysed by lysyl-tRNA synthetase, class II: lysS (MUN68_013350).
  L-Methionine => L-Methionyl-tRNA. ATP + L-Methionine + tRNA(Met) <=> AMP + Diphosphate + L-Methionyl-tRNA (R03659, EC 6.1.1.10). Catalysed by methionyl-tRNA synthetase: metG (MUN68_015805).
  L-Methionyl-tRNA + 10-Formyltetrahydrofolate <=> Tetrahydrofolate + N-Formylmethionyl-tRNA (R03940, EC 2.1.2.9). Catalysed by methionyl-tRNA formyltransferase: fmt (MUN68_010800).
  L-Phenylalanine => L-Phenylalanyl-tRNA(Phe). ATP + L-Phenylalanine + tRNA(Phe) <=> AMP + Diphosphate + L-Phenylalanyl-tRNA(Phe) (R03660, EC 6.1.1.20). Catalysed by phenylalanyl-tRNA synthetase alpha chain: pheS (MUN68_017735); phenylalanyl-tRNA synthetase beta chain: pheT (MUN68_005390).
  L-Proline => L-Prolyl-tRNA(Pro). ATP + L-Proline + tRNA(Pro) <=> AMP + Diphosphate + L-Prolyl-tRNA(Pro) (R03661, EC 6.1.1.15). Catalysed by prolyl-tRNA synthetase: proS (MUN68_002820).
  L-Serine => L-Seryl-tRNA(Ser). ATP + L-Serine + tRNA(Ser) <=> AMP + Diphosphate + L-Seryl-tRNA(Ser) (R03662, EC 6.1.1.11). Catalysed by seryl-tRNA synthetase: serS (MUN68_000145).
  L-Threonine => L-Threonyl-tRNA(Thr). ATP + L-Threonine + tRNA(Thr) <=> AMP + Diphosphate + L-Threonyl-tRNA(Thr) (R03663, EC 6.1.1.3). Catalysed by threonyl-tRNA synthetase: thrS (MUN68_004730).
  L-Tryptophan => L-Tryptophanyl-tRNA(Trp). ATP + L-Tryptophan + tRNA(Trp) <=> AMP + Diphosphate + L-Tryptophanyl-tRNA(Trp) (R03664, EC 6.1.1.2). Catalysed by tryptophanyl-tRNA synthetase: trpS (MUN68_016260).
  L-Valine => L-Valyl-tRNA(Val). ATP + L-Valine + tRNA(Val) <=> AMP + Diphosphate + L-Valyl-tRNA(Val) (R03665, EC 6.1.1.9). Catalysed by valyl-tRNA synthetase: MUN68_001850.
  L-Aspartate => L-Aspartyl-tRNA(Asp). tRNA(Asp) + L-Aspartate + ATP <=> L-Aspartyl-tRNA(Asp) + Diphosphate + AMP (R05577, EC 6.1.1.12). Catalysed by aspartyl-tRNA synthetase: aspS (MUN68_000280).
  L-Glutamate => L-Glutamyl-tRNA(Glu). tRNA(Glu) + L-Glutamate + ATP <=> L-Glutamyl-tRNA(Glu) + Diphosphate + AMP (R05578, EC 6.1.1.17). Catalysed by glutamyl-tRNA synthetase: gltX (MUN68_016615).
  L-Serine => L-Seryl-tRNA(Sec). ATP + L-Serine + tRNA(Sec) <=> AMP + Diphosphate + L-Seryl-tRNA(Sec) (R08218, EC 6.1.1.11). Catalysed by seryl-tRNA synthetase: serS.

## Other genes on the map
  MUN68_004745: tRNA-Ala [K14218]
  MUN68_013250: tRNA-Ala [K14218]
  MUN68_002955: tRNA-Arg [K14219]
  MUN68_009860: tRNA-Arg [K14219]
  MUN68_013925: tRNA-Arg [K14219]
  MUN68_015935: tRNA-Asn [K14220]
  MUN68_014975: tRNA-Asp [K14221]
  MUN68_016655: tRNA-Cys [K14222]
  MUN68_000695: tRNA-Gln [K14223]
  MUN68_002825: tRNA-Glu [K14224]
  MUN68_001070: tRNA-Gly [K14225]
  MUN68_012060: tRNA-Gly [K14225]
  MUN68_013410: tRNA-Gly [K14225]
  MUN68_004965: tRNA-His [K14226]
  MUN68_004740: tRNA-Ile [K14227]
  MUN68_013255: tRNA-Ile [K14227]
  MUN68_000185: tRNA-Leu [K14228]
  MUN68_001075: tRNA-Leu [K14228]
  MUN68_004610: tRNA-Leu [K14228]
  MUN68_014820: tRNA-Leu [K14228]
  MUN68_004615: tRNA-Lys [K14229]
  MUN68_002065: tRNA-Met [K14230]
  MUN68_010825: tRNA-Met [K14230]
  MUN68_016825: tRNA-Ile [K14230]
  MUN68_014100: tRNA-Phe [K14231]
  MUN68_003620: tRNA-Pro [K14232]
  MUN68_009865: tRNA-Pro [K14232]
  MUN68_000200: tRNA-Ser [K14233]
  MUN68_005320: tRNA-Ser [K14233]
  MUN68_009870: tRNA-Ser [K14233]
  MUN68_012055: tRNA-Thr [K14234]
  MUN68_012070: tRNA-Thr [K14234]
  MUN68_012045: tRNA-Trp [K14235]
  MUN68_012065: tRNA-Tyr [K14236]
  MUN68_013170: tRNA-Val [K14237]
  MUN68_013175: tRNA-Val [K14237]
